IMP biosynthesis via de novo pathway in Candidatus Sodalis pierantonii str. SOPE

Class: Purine metabolism. Proteins placed by automatic annotation (unreviewed entries).

Sub-pathway: N(1)-(5-phospho-D-ribosyl)glycinamide from 5-phospho-alpha-D-ribose 1-diphosphate
Step 1 of 2: amidophosphoribosyltransferase (EC 2.4.2.14). Genes: purF (SOPEG_2869, W0HKM6)
  5-phospho-beta-D-ribosylamine + L-glutamate + diphosphate = 5-phospho-alpha-D-ribose 1-diphosphate + L-glutamine + H2O [RHEA:14905]
Step 2 of 2: phosphoribosylamine--glycine ligase (EC 6.3.4.13). Genes: purD (SOPEG_3545, W0HRF7)
  5-phospho-beta-D-ribosylamine + glycine + ATP = N(1)-(5-phospho-beta-D-ribosyl)glycinamide + ADP + phosphate + H(+) [RHEA:17453]

Sub-pathway: N(2)-formyl-N(1)-(5-phospho-D-ribosyl)glycinamide from N(1)-(5-phospho-D-ribosyl)glycinamide (10-formyl THF route)
Step 1 of 1: phosphoribosylglycinamide formyltransferase 1 (EC 2.1.2.2). Genes: purN (SOPEG_3024, W0HKW3)
  N(1)-(5-phospho-beta-D-ribosyl)glycinamide + (6R)-10-formyltetrahydrofolate = N(2)-formyl-N(1)-(5-phospho-beta-D-ribosyl)glycinamide + (6S)-5,6,7,8-tetrahydrofolate + H(+) [RHEA:15053]

Sub-pathway: 5-amino-1-(5-phospho-D-ribosyl)imidazole from N(2)-formyl-N(1)-(5-phospho-D-ribosyl)glycinamide
Step 1 of 2: phosphoribosylformylglycinamidine synthase (EC 6.3.5.3). Genes: purL (SOPEG_3123, W0HQ03)
  N(2)-formyl-N(1)-(5-phospho-beta-D-ribosyl)glycinamide + L-glutamine + ATP + H2O = 2-formamido-N(1)-(5-O-phospho-beta-D-ribosyl)acetamidine + L-glutamate + ADP + phosphate + H(+) [RHEA:17129]
Step 2 of 2: phosphoribosylformylglycinamidine cyclo-ligase (EC 6.3.3.1). Genes: purM (SOPEG_3023, W0HQN5)
  2-formamido-N(1)-(5-O-phospho-beta-D-ribosyl)acetamidine + ATP = 5-amino-1-(5-phospho-beta-D-ribosyl)imidazole + ADP + phosphate + H(+) [RHEA:23032]

Sub-pathway: 5-amino-1-(5-phospho-D-ribosyl)imidazole-4-carboxylate from 5-amino-1-(5-phospho-D-ribosyl)imidazole (N5-CAIR route)
Step 1 of 2: 5-(carboxyamino)imidazole ribonucleotide synthase (EC 6.3.4.18). Genes: purK (SOPEG_3962, W0HMB4)
  5-amino-1-(5-phospho-beta-D-ribosyl)imidazole + hydrogencarbonate + ATP = 5-carboxyamino-1-(5-phospho-D-ribosyl)imidazole + ADP + phosphate + 2 H(+) [RHEA:19317]
Step 2 of 2: 5-(carboxyamino)imidazole ribonucleotide mutase (EC 5.4.99.18). Genes: purE (SOPEG_3961, W0HS41)
  5-carboxyamino-1-(5-phospho-D-ribosyl)imidazole + H(+) = 5-amino-1-(5-phospho-D-ribosyl)imidazole-4-carboxylate [RHEA:13193]

Sub-pathway: 5-amino-1-(5-phospho-D-ribosyl)imidazole-4-carboxamide from 5-amino-1-(5-phospho-D-ribosyl)imidazole-4-carboxylate
Step 1 of 2: phosphoribosylaminoimidazolesuccinocarboxamide synthase (EC 6.3.2.6). Genes: purC (SOPEG_3014, W0HKV5)
  5-amino-1-(5-phospho-D-ribosyl)imidazole-4-carboxylate + L-aspartate + ATP = (2S)-2-[5-amino-1-(5-phospho-beta-D-ribosyl)imidazole-4-carboxamido]succinate + ADP + phosphate + 2 H(+) [RHEA:22628]
Step 2 of 2: adenylosuccinate lyase (EC 4.3.2.2). Genes: purB (SOPEG_2312, W0HPR6)
  N(6)-(1,2-dicarboxyethyl)-AMP = fumarate + AMP [RHEA:16853]
  (2S)-2-[5-amino-1-(5-phospho-beta-D-ribosyl)imidazole-4-carboxamido]succinate = 5-amino-1-(5-phospho-beta-D-ribosyl)imidazole-4-carboxamide + fumarate [RHEA:23920]
